Ribosome 30S subunit in Cyanobacterium aponinum PCC 10605

Genome GCF_000317675.1 (Cyanobacteriota); 21 of 21 orthologous groups present.

- RpsA, Ribosomal protein S1 (COG0539): CYAN10605_RS07660 (WP_015219366.1, 300 aa), CYAN10605_RS11555 (WP_015220125.1, 346 aa)
- RpsB, Ribosomal protein S2 (COG0052): CYAN10605_RS05565 (WP_015218960.1, 272 aa)
- RpsC, Ribosomal protein S3 (COG0092): CYAN10605_RS02640 (WP_015218392.1, 240 aa)
- RpsD, Ribosomal protein S4 or related protein (COG0522): CYAN10605_RS01190 (WP_015218117.1, 202 aa)
- RpsE, Ribosomal protein S5 (COG0098): CYAN10605_RS02590 (WP_015218382.1, 179 aa)
- RpsF, Ribosomal protein S6 (COG0360): CYAN10605_RS00330 (WP_015217957.1, 149 aa)
- RpsG, Ribosomal protein S7 (COG0049): CYAN10605_RS02110 (WP_015218286.1, 156 aa)
- RpsH, Ribosomal protein S8 (COG0096): CYAN10605_RS02605 (WP_015218385.1, 133 aa)
- RpsI, Ribosomal protein S9 (COG0103): CYAN10605_RS02535 (WP_015218370.1, 132 aa)
- RpsJ, Ribosomal protein S10 (COG0051): CYAN10605_RS02095 (WP_015218283.1, 105 aa)
- RpsK, Ribosomal protein S11 (COG0100): CYAN10605_RS02560 (WP_015218375.1, 130 aa)
- RpsL, Ribosomal protein S12 (COG0048): CYAN10605_RS02115 (WP_015218287.1, 124 aa)
- RpsM, Ribosomal protein S13 (COG0099): CYAN10605_RS02565 (WP_015218376.1, 126 aa)
- RpsN, Ribosomal protein S14 (COG0199): CYAN10605_RS00220 (WP_041922381.1, 100 aa)
- RpsO, Ribosomal protein S15P/S13E (COG0184): CYAN10605_RS12515 (WP_015220318.1, 89 aa)
- RpsP, Ribosomal protein S16 (COG0228): CYAN10605_RS00880 (WP_015218063.1, 82 aa)
- RpsQ, Ribosomal protein S17 (COG0186): CYAN10605_RS02625 (WP_015218389.1, 82 aa)
- RpsR, Ribosomal protein S18 (COG0238): CYAN10605_RS00775 (WP_015218044.1, 71 aa)
- RpsS, Ribosomal protein S19 (COG0185): CYAN10605_RS02650 (WP_015218394.1, 92 aa)
- RpsT, Ribosomal protein S20 (COG0268): CYAN10605_RS07840 (WP_015219402.1, 99 aa)
- RpsU, Ribosomal protein S21 (COG0828): CYAN10605_RS15025 (WP_015220795.1, 58 aa)
